IMP biosynthesis via salvage pathway in Gadus morhua

Class: Purine metabolism. Proteins placed by automatic annotation (unreviewed entries).

Sub-pathway: IMP from AMP
Step 1 of 1: AMP deaminase (EC 3.5.4.6). Genes: AMPD3 (A0A8C4Z008), LOC115556696 (A0A8C4Z7N7), ampd3b (A0A8C4ZCY0), ampd1 (A0A8C4ZFB6), AMPD2 (A0A8C5A290)
  AMP + H2O + H(+) = IMP + NH4(+) [RHEA:14777]

Sub-pathway: IMP from hypoxanthine
Step 1 of 1: hypoxanthine phosphoribosyltransferase (EC 2.4.2.8). Genes: prtfdc1b (A0A8C5AFJ3)
  IMP + diphosphate = hypoxanthine + 5-phospho-alpha-D-ribose 1-diphosphate [RHEA:17973]
Step 1 of 1: hypoxanthine phosphoribosyltransferase (EC 2.4.2.8). Genes: HPRT1 (A0A8C5B658)
  IMP + diphosphate = hypoxanthine + 5-phospho-alpha-D-ribose 1-diphosphate [RHEA:17973]
  GMP + diphosphate = guanine + 5-phospho-alpha-D-ribose 1-diphosphate [RHEA:25424]
Step 1 of 1: hypoxanthine phosphoribosyltransferase (EC 2.4.2.8). Genes: G8DZS4, HPRT1 (A0A8C5AZS6)
  GMP + diphosphate = guanine + 5-phospho-alpha-D-ribose 1-diphosphate [RHEA:25424]
  IMP + diphosphate = hypoxanthine + 5-phospho-alpha-D-ribose 1-diphosphate [RHEA:17973]

Not placed at a step:
Other members. Genes: AMPD3 (A0A8C5ADG0), AMPD2 (A0A8C5B1C5), ampd1 (A0A8C5CMR8)
